Pathway: Valine, leucine and isoleucine biosynthesis - Candidatus Nitrotoga arctica
KEGG pathway narc00290
Organism: Candidatus Nitrotoga arctica (Prokaryotes > Bacteria > Betaproteobacteria > Nitrotoga)
Projected from a reference pathway through KEGG orthologs, so not all of it need apply to this organism.
Class: Metabolism > Amino acid metabolism

[Valine/isoleucine biosynthesis, pyruvate => valine / 2-oxobutanoate => isoleucine (module M00019, complete in this genome)]
Step 1: Pyruvate => (S)-2-Acetolactate. (S)-2-Acetolactate + CO2 <=> 2 Pyruvate (R00226, EC 2.2.1.6). Catalysed by acetolactate synthase I/II/III large subunit: ilvI (NTG6680_2862); acetolactate synthase I/III small subunit: ilvH (NTG6680_2861).
Step 2: (S)-2-Acetolactate <=> 3-Hydroxy-3-methyl-2-oxobutanoic acid (R05071, EC 1.1.1.86). Catalysed by ketol-acid reductoisomerase: ilvC (NTG6680_2860).
Step 3: 3-Hydroxy-3-methyl-2-oxobutanoic acid <=> (R)-2,3-Dihydroxy-3-methylbutanoate. (R)-2,3-Dihydroxy-3-methylbutanoate + NADP+ <=> 3-Hydroxy-3-methyl-2-oxobutanoic acid + NADPH + H+ (R04440, EC 1.1.1.86). Catalysed by ketol-acid reductoisomerase: ilvC.
* Alternative to steps 2-3: (S)-2-Acetolactate => (R)-2,3-Dihydroxy-3-methylbutanoate. (R)-2,3-Dihydroxy-3-methylbutanoate + NADP+ <=> (S)-2-Acetolactate + NADPH + H+ (R04439, EC 1.1.1.86). Catalysed by ketol-acid reductoisomerase: ilvC.
Step 4: (R)-2,3-Dihydroxy-3-methylbutanoate => 3-Methyl-2-oxobutanoic acid. (R)-2,3-Dihydroxy-3-methylbutanoate <=> 3-Methyl-2-oxobutanoic acid + H2O (R04441, EC 4.2.1.9). Catalysed by dihydroxy-acid dehydratase: ilvD (NTG6680_1945).
Step 5: 3-Methyl-2-oxobutanoic acid => L-Valine. L-Valine + 2-Oxoglutarate <=> 3-Methyl-2-oxobutanoic acid + L-Glutamate (R01214, EC 2.6.1.42). Catalysed by branched-chain amino acid aminotransferase: ilvE (NTG6680_0946).
Step 6: New starting compound: 2-Oxobutanoate => (S)-2-Aceto-2-hydroxybutanoate. Pyruvate + 2-Oxobutanoate <=> (S)-2-Aceto-2-hydroxybutanoate + CO2 (R08648, EC 2.2.1.6). Catalysed by acetolactate synthase I/II/III large subunit: ilvI; acetolactate synthase I/III small subunit: ilvH.
Step 7: (S)-2-Aceto-2-hydroxybutanoate <=> (R)-3-Hydroxy-3-methyl-2-oxopentanoate (R05069, EC 1.1.1.86). Catalysed by ketol-acid reductoisomerase: ilvC.
Step 8: (R)-3-Hydroxy-3-methyl-2-oxopentanoate <=> (R)-2,3-Dihydroxy-3-methylpentanoate. (R)-2,3-Dihydroxy-3-methylpentanoate + NADP+ <=> (R)-3-Hydroxy-3-methyl-2-oxopentanoate + NADPH + H+ (R05068, EC 1.1.1.86). Catalysed by ketol-acid reductoisomerase: ilvC.
Step 9: (R)-2,3-Dihydroxy-3-methylpentanoate => (S)-3-Methyl-2-oxopentanoic acid. (R)-2,3-Dihydroxy-3-methylpentanoate <=> (S)-3-Methyl-2-oxopentanoic acid + H2O (R05070, EC 4.2.1.9). Catalysed by dihydroxy-acid dehydratase: ilvD.
Step 10: (S)-3-Methyl-2-oxopentanoic acid => L-Isoleucine. L-Isoleucine + 2-Oxoglutarate <=> (S)-3-Methyl-2-oxopentanoic acid + L-Glutamate (R02199, EC 2.6.1.42). Catalysed by branched-chain amino acid aminotransferase: ilvE.

[Leucine biosynthesis, 2-oxoisovalerate => 2-oxoisocaproate (module M00432, complete in this genome)]
Step 1: 3-Methyl-2-oxobutanoic acid + Acetyl-CoA => alpha-Isopropylmalate. alpha-Isopropylmalate + CoA <=> Acetyl-CoA + 3-Methyl-2-oxobutanoic acid + H2O (R01213, EC 2.3.3.13). Catalysed by 2-isopropylmalate synthase: leuA (NTG6680_0518).
Step 2: alpha-Isopropylmalate <=> (2R,3S)-3-Isopropylmalate. alpha-Isopropylmalate <=> 2-Isopropylmaleate + H2O (R03968, EC 4.2.1.33). Catalysed by 3-isopropylmalate/(R)-2-methylmalate dehydratase large subunit: leuC (NTG6680_0673); 3-isopropylmalate/(R)-2-methylmalate dehydratase small subunit: leuD (NTG6680_0675). Then: (2R,3S)-3-Isopropylmalate <=> 2-Isopropylmaleate + H2O (R04001, EC 4.2.1.33). Catalysed by 3-isopropylmalate/(R)-2-methylmalate dehydratase large subunit: leuC; 3-isopropylmalate/(R)-2-methylmalate dehydratase small subunit: leuD.
Step 3: (2R,3S)-3-Isopropylmalate => 4-Methyl-2-oxopentanoate. (2R,3S)-3-Isopropylmalate + NAD+ <=> (2S)-2-Isopropyl-3-oxosuccinate + NADH + H+ (R04426, EC 1.1.1.85). Catalysed by 3-isopropylmalate dehydrogenase: leuB (NTG6680_0676). Then: 4-Methyl-2-oxopentanoate + CO2 <=> (2S)-2-Isopropyl-3-oxosuccinate (R01652). Non-enzymatic.

[Isoleucine biosynthesis, pyruvate => 2-oxobutanoate (module M00535, partly present)]
Step 1: Pyruvate => (R)-2-Methylmalate. Reaction R07399. No gene is listed for this step.
Step 2: (R)-2-Methylmalate => 2-Methylmaleate. (R)-2-Methylmalate <=> 2-Methylmaleate + H2O (R03896, EC 4.2.1.35). Catalysed by 3-isopropylmalate/(R)-2-methylmalate dehydratase large subunit: leuC; 3-isopropylmalate/(R)-2-methylmalate dehydratase small subunit: leuD.
Step 3: 2-Methylmaleate => D-erythro-3-Methylmalate. 2-Methylmaleate + H2O <=> D-erythro-3-Methylmalate (R03898, EC 4.2.1.35). Catalysed by 3-isopropylmalate/(R)-2-methylmalate dehydratase large subunit: leuC; 3-isopropylmalate/(R)-2-methylmalate dehydratase small subunit: leuD.
Step 4: D-erythro-3-Methylmalate => 2-Oxobutanoate. 2-Oxobutanoate + CO2 + NADH + H+ <=> D-erythro-3-Methylmalate + NAD+ (R00994, EC 1.1.1.85). Catalysed by 3-isopropylmalate dehydrogenase: leuB.

[Further reactions]
* L-Threonine => 2-Oxobutanoate. L-Threonine <=> 2-Oxobutanoate + Ammonia (R00996, EC 4.3.1.19). Catalysed by threonine dehydratase: ilvA (NTG6680_0201).
* 3-Methyl-2-oxobutanoic acid <=> L-Valine. L-Valine + Pyruvate <=> 3-Methyl-2-oxobutanoic acid + L-Alanine (R01215, EC 2.6.1.66). Catalysed by alanine-synthesizing transaminase: alaA (NTG6680_0371).
* L-Leucine <=> 4-Methyl-2-oxopentanoate. L-Leucine + 2-Oxoglutarate <=> 4-Methyl-2-oxopentanoate + L-Glutamate (R01090, EC 2.6.1.42). Catalysed by branched-chain amino acid aminotransferase: ilvE.

[Modules complete in this genome]
* Valine/isoleucine biosynthesis, pyruvate => valine / 2-oxobutanoate => isoleucine (M00019)
* Isoleucine biosynthesis, threonine => 2-oxobutanoate => isoleucine (M00570)
* Leucine biosynthesis, 2-oxoisovalerate => 2-oxoisocaproate (M00432)
